Predicted complex ANO4-ANO9-CRYZL1-FERRY3 and others
Organism: Homo sapiens
Complex Portal accession: CPX-14643

Components:
ANO9 (Anoctamin-9, UniProt A1A5B4)
CRYZL1 (Ferry endosomal RAB5 effector complex subunit 4, UniProt O95825)
IL6R (Interleukin-6 receptor subunit alpha, UniProt P08887)
ANO4 (Anoctamin-4, UniProt Q32M45)
PPP1R21 (Protein phosphatase 1 regulatory subunit 21, UniProt Q6ZMI0)
GATD1 (Glutamine amidotransferase-like class 1 domain-containing protein 1, UniProt Q8NB37)
TCP10L (T-complex protein 10A homolog 1, UniProt Q8TDR4)
TBCK (TBC domain-containing protein kinase-like protein, UniProt Q8TEA7)
TRIB3 (Tribbles homolog 3, UniProt Q96RU7)
PLXNA4 (Plexin-A4, UniProt Q9HCM2)
FERRY3 (Ferry endosomal RAB5 effector complex subunit 3, UniProt Q9NQ89)
PLA2G2D (Group IID secretory phospholipase A2, UniProt Q9UNK4)

hu.MAP: huMAP3_15315.1
Evidence: machine learning method evidence used in automatic assertion (ECO:0008004)